Phenylalanine metabolism - Mycobacterium lepraemurium
KEGG pathway mlp00360
Organism: Mycobacterium lepraemurium (Prokaryotes > Bacteria > Actinomycetota > Mycobacterium)
The steps and any description are KEGG's general ones. This genome's genes are matched to them by orthology.
Class: Metabolism > Amino acid metabolism

[Reactions]
* trans-Cinnamate => cis-3-(3-Carboxyethenyl)-3,5-cyclohexadiene-1,2-diol. trans-Cinnamate + Oxygen + NADH + H+ <=> cis-3-(3-Carboxyethenyl)-3,5-cyclohexadiene-1,2-diol + NAD+ (R06783, EC 1.14.12.19). Catalysed by 3-phenylpropionate/trans-cinnamate dioxygenase ferredoxin reductase component: MLM_2286.
* 2-Hydroxy-2,4-pentadienoate => 4-Hydroxy-2-oxopentanoate. 2-Hydroxy-2,4-pentadienoate + H2O <=> 4-Hydroxy-2-oxopentanoate (R02601, EC 4.2.1.80). Catalysed by 2-keto-4-pentenoate hydratase: MLM_0770.
* 4-Hydroxy-2-oxopentanoate => Acetaldehyde. Acetaldehyde + Pyruvate <=> 4-Hydroxy-2-oxopentanoate (R00750, EC 4.1.3.39). Catalysed by 4-hydroxy 2-oxovalerate aldolase: MLM_0772.
* Acetaldehyde <=> Acetyl-CoA. Acetaldehyde + CoA + NAD+ <=> Acetyl-CoA + NADH + H+ (R00228, EC 1.2.1.10). Catalysed by acetaldehyde dehydrogenase: MLM_0771.
* 5-Carboxy-2-pentenoyl-CoA => (3S)-3-Hydroxyadipyl-CoA. 5-Carboxy-2-pentenoyl-CoA + H2O <=> (3S)-3-Hydroxyadipyl-CoA (R06942, EC 4.2.1.17). Catalysed by enoyl-CoA hydratase: MLM_1142, MLM_1769, MLM_3127.
* (3S)-3-Hydroxyadipyl-CoA => 3-Oxoadipyl-CoA. (3S)-3-Hydroxyadipyl-CoA + NAD+ <=> 3-Oxoadipyl-CoA + NADH + H+ (R06941, EC 1.1.1.157). Catalysed by 3-hydroxybutyryl-CoA dehydrogenase: MLM_3846.
* Phenylpropanoate => cis-3-(Carboxy-ethyl)-3,5-cyclo-hexadiene-1,2-diol. Phenylpropanoate + Oxygen + NADH + H+ <=> cis-3-(Carboxy-ethyl)-3,5-cyclo-hexadiene-1,2-diol + NAD+ (R06782, EC 1.14.12.19). Catalysed by 3-phenylpropionate/trans-cinnamate dioxygenase ferredoxin reductase component: MLM_2286.
* Phenylpyruvate <=> L-Phenylalanine. L-Phenylalanine + 2-Oxoglutarate <=> Phenylpyruvate + L-Glutamate (R00694, EC 2.6.1.9). Catalysed by histidinol-phosphate aminotransferase: MLM_1936, MLM_2552, MLM_4001.
* 2-Phenylacetamide => Phenylacetic acid. 2-Phenylacetamide + H2O <=> Phenylacetic acid + Ammonia (R02540, EC 3.5.1.4). Catalysed by amidase: MLM_2661.
* L-Phenylalanine => 2-Phenylacetamide. L-Phenylalanine + Oxygen <=> 2-Phenylacetamide + CO2 (R00698, EC 1.11.1.21). Catalysed by catalase-peroxidase: MLM_2092.
* Phenethylamine <=> Phenylacetaldehyde. Phenethylamine + Oxygen + H2O <=> Phenylacetaldehyde + Ammonia + Hydrogen peroxide (R02613, EC 1.4.3.4). Catalysed by monoamine oxidase: MLM_3257.

[Other genes on the map]
* MLM_0816: Asp-tRNAAsn/Glu-tRNAGln amidotransferase subunit
